One subsystem of EMBL GEMs Microtetraspora glauca NRRL B 3735, a genome-scale metabolic model of Microtetraspora glauca NRRL B 3735: 19 reactions and 16 genes.
The model file names no subsystems; reactions are grouped by the subsystem or pathway that their identifiers have in BiGG, VMH, KEGG or MetaCyc, so a group may be only a fragment of its pathway.

- Acetyl-CoA + L-Homoserine ⇌ Coenzyme A + O Acetyl L homoserine in the cytosol. Homoserine O trans acetylase (EC 2.3.1.31), encoded by WP_030497289.1 or WP_030498630.1.
- Hydrogen sulfide + O Acetyl L homoserine → Acetate + H+ + L-Homocysteine in the cytosol. O acetylhomoserine  thiol  lyase (EC 2.5.1.49), encoded by WP_030496616.1 or WP_030498630.1 or WP_051788493.1.
- S-Adenosyl-L-homocysteine + H2O ⇌ Adenosine + L-Homocysteine in the cytosol. Adenosylhomocysteinase (EC 3.3.1.1), encoded by WP_030497957.1.
- L-Homocysteine + L-Serine → L-Cystathionine + H2O in the cytosol. Cystathionine beta synthase (EC 4.2.1.22), encoded by WP_030496718.1.
- L-Cystathionine + H2O → 2-Oxobutanoate + L-Cysteine + Ammonium in the cytosol. Cystathionine g lyase (EC 4.4.1.1), encoded by WP_030496616.1 or WP_030498630.1 or WP_051788493.1.
- L-Cysteine + O Acetyl L homoserine → Acetate + L-Cystathionine + H+ in the cytosol. Metb1 (EC 2.5.1.48), encoded by WP_030496616.1.
- L-Cystathionine + H2O → L-Homocysteine + Ammonium + Pyruvate in the cytosol. Cystathionine b-lyase (EC 4.4.1.8), encoded by WP_030497341.1 or WP_030498630.1 or WP_051788493.1.
- S-Adenosyl-L-methionine + L-Homocysteine → S-Adenosyl-L-homocysteine + H+ + L-Methionine in the cytosol. Homocysteine S-methyltransferase (EC 2.1.1.10), encoded by WP_030494659.1 or WP_051787907.1.
- ATP + H2O + L-Methionine → S-Adenosyl-L-methionine + Phosphate + Diphosphate in the cytosol. Methionine adenosyltransferase (EC 2.5.1.6), encoded by WP_030493617.1.
- H2O + L-Methionine → 2-Oxobutanoate + Ammonium + Methanethiol in the cytosol. Methionine g lyase (EC 4.4.1.11), encoded by WP_051788493.1.
- Hydrogen peroxide + L-Methionine → H2O + L-Methionine Sulfoxide in the cytosol. Methionine oxidation (spontaneous), spontaneous (no gene).
- L-Methionine Sulfoxide + Reduced thioredoxin → H2O + L-Methionine + Oxidized thioredoxin in the cytosol. L-methionine-S-oxide reductase (EC 1.8.4.14), encoded by (WP_030493773.1 and WP_030497194.1) or (WP_030496195.1 and WP_030497194.1).
- Hydrogen peroxide + L-Methionine → H2O + L-methionine-R-sulfoxide in the cytosol. Methionine oxidation 2 (spontaneous), spontaneous (no gene).
- L-methionine-R-sulfoxide + Reduced thioredoxin → H2O + L-Methionine + Oxidized thioredoxin in the cytosol. L-methionine-R-sulfoxide reductase (EC 1.8.4.14), encoded by WP_030494598.1.
- 5-Methyltetrahydrofolate + L-Homocysteine → H+ + L-Methionine + 5,6,7,8-Tetrahydrofolate in the cytosol. Methionine synthase (EC 2.1.1.13), encoded by WP_030494408.1.
- L-Cysteine + O-Succinyl-L-homoserine → L-Cystathionine + H+ + Succinate in the cytosol. O-succinylhomoserine lyase (L-cysteine) (EC 2.5.1.48), encoded by WP_030493799.1 or WP_030496616.1 or WP_030498630.1.
- L-Homoserine + Succinyl-CoA → Coenzyme A + O-Succinyl-L-homoserine in the cytosol. Homoserine O-succinyltransferase (EC 2.3.1.46), no gene assigned.
- Hydrogen sulfide + O-Succinyl-L-homoserine → H+ + L-Homocysteine + Succinate in the cytosol. O-succinylhomoserine lyase (H2S) (EC 2.5.1.48), encoded by WP_030496616.1 or WP_030498630.1.
- H2O + O-Succinyl-L-homoserine → 2-Oxobutanoate + H+ + Ammonium + Succinate in the cytosol. O succinylhomoserine lyase  elimination   reversible (EC 4.2.99.9), encoded by WP_030496616.1 or WP_030498630.1.

Subsystem: Methionine Metabolism